NAD(+) biosynthesis in Candidatus Kinetoplastidibacterium galati TCC219

Class: Cofactor biosynthesis. Proteins placed by automatic annotation (unreviewed entries).

Sub-pathway: nicotinate D-ribonucleotide from nicotinate
Step 1 of 1: nicotinate phosphoribosyltransferase (EC 6.3.4.21). Genes: pncB (ST1E_0843, M1LUE1)
  5-phospho-alpha-D-ribose 1-diphosphate + nicotinate + ATP + H2O = nicotinate beta-D-ribonucleotide + ADP + phosphate + diphosphate [RHEA:36163]

Sub-pathway: deamido-NAD(+) from nicotinate D-ribonucleotide
Step 1 of 1: nicotinate-nucleotide adenylyltransferase (EC 2.7.7.18). Genes: nadD (ST1E_0482, M1LTP3)
  nicotinate beta-D-ribonucleotide + ATP + H(+) = deamido-NAD(+) + diphosphate [RHEA:22860]

Sub-pathway: NAD(+) from deamido-NAD(+) (L-Gln route)
Step 1 of 1: NAD(+) synthase (glutamine-hydrolyzing) (EC 6.3.5.1). Genes: nadE (ST1E_0611, M1LY58)
  deamido-NAD(+) + L-glutamine + ATP + H2O = L-glutamate + AMP + diphosphate + NAD(+) + H(+) [RHEA:24384]
